Organism: Fundulus heteroclitus. Proteins placed by automatic annotation (unreviewed entries).

Member: 3-hydroxyacyl-[acyl-carrier-protein] dehydratase (EC 4.2.1.59); 3-oxoacyl-[acyl-carrier-protein] reductase (EC 1.1.1.100); beta-ketoacyl-[acyl-carrier-protein] synthase I (EC 2.3.1.41); [acyl-carrier-protein] S-malonyltransferase (EC 2.3.1.39); enoyl-[acyl-carrier-protein] reductase (NADPH, Re-specific) (EC 1.3.1.39); enoyl-[acyl-carrier-protein] reductase (EC 1.3.1.104); [acyl-carrier-protein] S-acetyltransferase (EC 2.3.1.38); oleoyl-[acyl-carrier-protein] hydrolase (EC 3.1.2.14). Genes: ENSFHEG00000003747.1 (A0A3Q2Q7X4)
  a (3R)-hydroxyacyl-[ACP] = a (2E)-enoyl-[ACP] + H2O [RHEA:13097]
  (3R)-hydroxydecanoyl-[ACP] = (2E)-decenoyl-[ACP] + H2O [RHEA:41860]
  a (3R)-hydroxyacyl-[ACP] + NADP(+) = a 3-oxoacyl-[ACP] + NADPH + H(+) [RHEA:17397]
  a fatty acyl-[ACP] + malonyl-[ACP] + H(+) = a 3-oxoacyl-[ACP] + holo-[ACP] + CO2 [RHEA:22836]
  holo-[ACP] + malonyl-CoA = malonyl-[ACP] + CoA [RHEA:41792]
  dodecanoyl-[ACP] + malonyl-[ACP] + H(+) = 3-oxotetradecanoyl-[ACP] + holo-[ACP] + CO2 [RHEA:41884]
  tetradecanoyl-[ACP] + malonyl-[ACP] + H(+) = 3-oxohexadecanoyl-[ACP] + holo-[ACP] + CO2 [RHEA:41900]
  hexanoyl-[ACP] + malonyl-[ACP] + H(+) = 3-oxooctanoyl-[ACP] + holo-[ACP] + CO2 [RHEA:41836]
  octanoyl-[ACP] + malonyl-[ACP] + H(+) = 3-oxodecanoyl-[ACP] + holo-[ACP] + CO2 [RHEA:41852]
  decanoyl-[ACP] + malonyl-[ACP] + H(+) = 3-oxododecanoyl-[ACP] + holo-[ACP] + CO2 [RHEA:41868]
  butanoyl-[ACP] + malonyl-[ACP] + H(+) = 3-oxohexanoyl-[ACP] + holo-[ACP] + CO2 [RHEA:41820]
  a 2,3-saturated acyl-[ACP] + NADP(+) = a (2E)-enoyl-[ACP] + NADPH + H(+) [RHEA:22564]
  (3R)-hydroxyhexadecanoyl-[ACP] = (2E)-hexadecenoyl-[ACP] + H2O [RHEA:41908]
  (3R)-hydroxydodecanoyl-[ACP] = (2E)-dodecenoyl-[ACP] + H2O [RHEA:41876]
  (2E)-butenoyl-[ACP] + NADPH + H(+) = butanoyl-[ACP] + NADP(+) [RHEA:41812]
  3-oxobutanoyl-[ACP] + NADPH + H(+) = (3R)-hydroxybutanoyl-[ACP] + NADP(+) [RHEA:41804]
  3-oxohexadecanoyl-[ACP] + NADPH + H(+) = (3R)-hydroxyhexadecanoyl-[ACP] + NADP(+) [RHEA:41904]
  (3R)-hydroxyoctanoyl-[ACP] = (2E)-octenoyl-[ACP] + H2O [RHEA:41844]
  3-oxooctanoyl-[ACP] + NADPH + H(+) = (3R)-hydroxyoctanoyl-[ACP] + NADP(+) [RHEA:41840]
  (3R)-hydroxyhexanoyl-[ACP] = (2E)-hexenoyl-[ACP] + H2O [RHEA:41828]
  3-oxodecanoyl-[ACP] + NADPH + H(+) = (3R)-hydroxydecanoyl-[ACP] + NADP(+) [RHEA:41856]
  (3R)-hydroxytetradecanoyl-[ACP] = (2E)-tetradecenoyl-[ACP] + H2O [RHEA:41892]
  3-oxohexanoyl-[ACP] + NADPH + H(+) = (3R)-hydroxyhexanoyl-[ACP] + NADP(+) [RHEA:41824]
  hexadecanoyl-[ACP] + malonyl-[ACP] + H(+) = 3-oxooctadecanoyl-[ACP] + holo-[ACP] + CO2 [RHEA:41916]
  (3R)-hydroxybutanoyl-[ACP] = (2E)-butenoyl-[ACP] + H2O [RHEA:41808]
  (2E)-decenoyl-[ACP] + NADPH + H(+) = decanoyl-[ACP] + NADP(+) [RHEA:41864]
  (2E)-dodecenoyl-[ACP] + NADPH + H(+) = dodecanoyl-[ACP] + NADP(+) [RHEA:41880]
  acetyl-[ACP] + malonyl-[ACP] + H(+) = 3-oxobutanoyl-[ACP] + holo-[ACP] + CO2 [RHEA:41800]
  3-oxotetradecanoyl-[ACP] + NADPH + H(+) = (3R)-hydroxytetradecanoyl-[ACP] + NADP(+) [RHEA:41888]
  (2E)-octenoyl-[ACP] + NADPH + H(+) = octanoyl-[ACP] + NADP(+) [RHEA:41848]
  (3R)-hydroxyoctadecanoyl-[ACP] = (2E)-octadecenoyl-[ACP] + H2O [RHEA:41924]
  (2E)-octadecenoyl-[ACP] + NADPH + H(+) = octadecanoyl-[ACP] + NADP(+) [RHEA:41928]
  (2E)-tetradecenoyl-[ACP] + NADPH + H(+) = tetradecanoyl-[ACP] + NADP(+) [RHEA:41896]
  3-oxododecanoyl-[ACP] + NADPH + H(+) = (3R)-hydroxydodecanoyl-[ACP] + NADP(+) [RHEA:41872]
  holo-[ACP] + acetyl-CoA = acetyl-[ACP] + CoA [RHEA:41788]
  3-oxooctadecanoyl-[ACP] + NADPH + H(+) = (3R)-hydroxyoctadecanoyl-[ACP] + NADP(+) [RHEA:41920]
  tetradecanoyl-[ACP] + H2O = tetradecanoate + holo-[ACP] + H(+) [RHEA:30123]
  hexadecanoyl-[ACP] + H2O = hexadecanoate + holo-[ACP] + H(+) [RHEA:41932]
  (2E)-hexenoyl-[ACP] + NADPH + H(+) = hexanoyl-[ACP] + NADP(+) [RHEA:41832]
  (2E)-hexadecenoyl-[ACP] + NADPH + H(+) = hexadecanoyl-[ACP] + NADP(+) [RHEA:41912]
Member: very-long-chain 3-oxoacyl-CoA synthase (EC 2.3.1.199). Genes: ELOVL7 (A0A146WAV5), ELOVL4 (A0A3Q2NU32), ELOVL1 (A0A3Q2Q3W6)
  a very-long-chain acyl-CoA + malonyl-CoA + H(+) = a very-long-chain 3-oxoacyl-CoA + CO2 + CoA [RHEA:32727]
Member: very-long-chain 3-oxoacyl-CoA synthase (EC 2.3.1.199). Genes: ELOVL6 (A0A3Q2P4H1)
  a very-long-chain acyl-CoA + malonyl-CoA + H(+) = a very-long-chain 3-oxoacyl-CoA + CO2 + CoA [RHEA:32727]
  hexadecanoyl-CoA + malonyl-CoA + H(+) = 3-oxooctadecanoyl-CoA + CO2 + CoA [RHEA:35315]
  (9Z,12Z,15Z)-octadecatrienoyl-CoA + malonyl-CoA + H(+) = (11Z,14Z,17Z)-3-oxoeicosatrienoyl-CoA + CO2 + CoA [RHEA:36523]
  (9Z)-octadecenoyl-CoA + malonyl-CoA + H(+) = 3-oxo-(11Z)-eicosenoyl-CoA + CO2 + CoA [RHEA:36511]
  (9Z,12Z)-octadecadienoyl-CoA + malonyl-CoA + H(+) = (11Z,14Z)-3-oxoicosa-11,14-dienoyl-CoA + CO2 + CoA [RHEA:36503]
  (9Z)-hexadecenoyl-CoA + malonyl-CoA + H(+) = 3-oxo-(11Z)-octadecenoyl-CoA + CO2 + CoA [RHEA:39675]
  tetradecanoyl-CoA + malonyl-CoA + H(+) = 3-oxohexadecanoyl-CoA + CO2 + CoA [RHEA:39167]
  dodecanoyl-CoA + malonyl-CoA + H(+) = 3-oxotetradecanoyl-CoA + CO2 + CoA [RHEA:60140]
Member: [acyl-carrier-protein] S-malonyltransferase (EC 2.3.1.39). Genes: ENSFHEG00000002480.1 (A0A3Q2NRG2), ENSFHEG00000002496.1 (A0A3Q2NRI6), ENSFHEG00000005308.1 (A0A3Q2NXY8)
  holo-[ACP] + malonyl-CoA = malonyl-[ACP] + CoA [RHEA:41792]
Member: very-long-chain (3R)-3-hydroxyacyl-CoA dehydratase (EC 4.2.1.134). Genes: ENSFHEG00000012481.1 (A0A146YBY2), ENSFHEG00000002809.1 (A0A3Q2NSC6), ENSFHEG00000022712.1 (A0A3Q2Q352), ENSFHEG00000005033.1 (A0A3Q2Q9U8), ENSFHEG00000000574.1 (A0A3Q2QS29)
  a very-long-chain (3R)-3-hydroxyacyl-CoA = a very-long-chain (2E)-enoyl-CoA + H2O [RHEA:45812]
  (3R)-hydroxyhexadecanoyl-CoA = (2E)-hexadecenoyl-CoA + H2O [RHEA:39159]

Pathway: fatty acid biosynthesis (lipid metabolism) in Fundulus heteroclitus.
